Organism: Mycetohabitans endofungorum. Proteins placed by automatic annotation (unreviewed entries).

Sub-pathway: L-cysteine from L-serine
Step 2 of 2: cysteine synthase (EC 2.5.1.47). Genes: B0O95_101185 (A0A2P5KEF3)
  O-acetyl-L-serine + hydrogen sulfide = L-cysteine + acetate [RHEA:14829]

Pathway: L-cysteine biosynthesis (amino-acid biosynthesis) in Mycetohabitans endofungorum.
